A KEGG organism pathway
Organism: Acipenser ruthenus (sterlet) (Eukaryotes > Animals > Fishes > other Actinopterygii)
The steps and any description are KEGG's general ones. This genome's genes are matched to them by orthology.

## Interactions and regulation (reference wiring, genes placed by orthology)
* Key: -> activation, -| inhibition, => induced expression, =| repressed expression, --- binding, -+- dissociation, ..> indirect effect, -/- lost interaction, ... state change.
* egfra -> shc1
* shc1 -> 117402902 [SOS] group (117402902 [SOS], 117410672 [SOS], 117421958 [SOS], 117973927 [SOS])
* 117402902 [SOS] group -> 117407743 [KRAS] group (117407743 [KRAS], 117415640 [KRAS], 117419957 [KRAS], 117962512 [KRAS])
* 117407743 [KRAS] group -> 117415020 [BRAF]/117419793 [BRAF]
* 117415020 [BRAF]/117419793 [BRAF] --- ywhaqa group (ywhaqa, 117394784 [YWHAB_Q_Z], 117400562 [YWHAB_Q_Z], 117402928 [YWHAB_Q_Z], 117423019 [YWHAB_Q_Z], 117431919 [YWHAB_Q_Z])
* 117415020 [BRAF]/117419793 [BRAF] phosphorylates 117428255 [MAP2K1]/117964269 [MAP2K1]
* 117428255 [MAP2K1]/117964269 [MAP2K1] phosphorylates 117398123 [ERK]/117426782 [ERK]/117973328 [ERK]
* 117398123 [ERK]/117426782 [ERK]/117973328 [ERK] -| 117401467 [GRO] group (117401467 [GRO], 117401468 [GRO], 117409221 [GRO], 117409426 [GRO], 117421089 [GRO], 117421237 [GRO], 117428159 [GRO], 117962278 [GRO], 117962920 [GRO], 117964265 [GRO]); 117428202 [ETV6_7]/117962417 [ETV6_7] (phosphorylation)
* 117428202 [ETV6_7]/117962417 [ETV6_7] =| 117398517 [PROX1]/117967730 [PROX1]
* 117403679 [RASA1]/117403974 [RASA1] -| 117407743 [KRAS] group
* ros1/117407157 [ROS1] -> 117422907 [GRB2]/117424057 [GRB2]; ptpn11b group (ptpn11b, 117425918 [PTPN11], 117426726 [PTPN11], 117428180 [PTPN11])
* 117422907 [GRB2]/117424057 [GRB2] -> 117402902 [SOS] group
* ptpn11b group -> 117422907 [GRB2]/117424057 [GRB2]
* 117406754 [SPRY2] -| 117422907 [GRB2]/117424057 [GRB2]
* 117406754 [SPRY2] -> 117407386 [RASA3]
* 117407386 [RASA3] -| 117407743 [KRAS] group
* 117409015 [PPP2C] group (117409015 [PPP2C], 117413387 [PPP2C], 117431670 [PPP2C], 117970742 [PPP2C]) dephosphorylates 117426911 [KSR2]/117428387 [KSR2] and 117415020 [BRAF]/117419793 [BRAF]
* 117426911 [KSR2]/117428387 [KSR2] --- ywhaqa group
* 117412451 [CNKSR2] -> 117415020 [BRAF]/117419793 [BRAF]
* 117412451 [CNKSR2] --- 117400703 [SAMD10_12]/117403395 [SAMD10_12]/117411547 [SAMD10_12]
* 117402968 [XPO1]/117410930 [XPO1] -| 117428202 [ETV6_7]/117962417 [ETV6_7]
* siah1/117425774 [SIAH1] --- 117405693 [TBL1] group (117405693 [TBL1], 117407411 [TBL1], 117417136 [TBL1], 117423350 [TBL1])
* siah1/117425774 [SIAH1] -> ube2d1b group (ube2d1b, 117397941 [UBE2D], 117409289 [UBE2D], 117413250 [UBE2D], 117415741 [UBE2D], 117421316 [UBE2D], 117431499 [UBE2D], 117968946 [UBE2D])
* si:ch73-340m8.2/117403305 [FRK]/117410498 [FRK] phosphorylates 117971671 [DOK2]
* 117419815 [SRC]/117431239 [SRC] phosphorylates 117971671 [DOK2]
* 117409502 [TEC]/117421284 [TEC] phosphorylates 117971671 [DOK2]
* 117418183 [RAC1]/117431016 [RAC1] -> 117416497 [TNIK]/117423769 [TNIK]; 117422669 [MAP3K9]/117424577 [MAP3K9]
* 117416497 [TNIK]/117423769 [TNIK] phosphorylates 117422669 [MAP3K9]/117424577 [MAP3K9] and map3k7/117402843 [MAP3K7]
* 117416497 [TNIK]/117423769 [TNIK] --- 117432247 [TRAF6]/117435117 [TRAF6]
* 117432247 [TRAF6]/117435117 [TRAF6] --- map3k7/117402843 [MAP3K7]
* map3k7/117402843 [MAP3K7] phosphorylates 117401995 [MAP2K7]/117968273 [MAP2K7] and 117423548 [MAP2K4]/117424541 [MAP2K4]
* 117423548 [MAP2K4]/117424541 [MAP2K4] phosphorylates mapk9 group (mapk9, 117409061 [JNK], 117415548 [JNK], 117418084 [JNK], 117431535 [JNK], 117962527 [JNK])
* mapk9 group phosphorylates 117401403 [JUN] group (117401403 [JUN], 117416589 [JUN], 117421449 [JUN], 117963780 [JUN])
* mapk9 group -| 117428202 [ETV6_7]/117962417 [ETV6_7] (phosphorylation)
* 117428202 [ETV6_7]/117962417 [ETV6_7] =| 117395489 [BMP4]/117421860 [BMP4]; pfn4 group (pfn4, 117404639 [PFN], 117412937 [PFN], 117416649 [PFN], 117423760 [PFN], 117967916 [PFN]); 117402687 [DUSP10]/117410800 [DUSP10]
* 117402687 [DUSP10]/117410800 [DUSP10] -| mapk9 group (dephosphorylation)
* 117401995 [MAP2K7]/117968273 [MAP2K7] phosphorylates mapk9 group
* 117422669 [MAP3K9]/117424577 [MAP3K9] phosphorylates 117401995 [MAP2K7]/117968273 [MAP2K7]
* 117402298 [PPM1B]/117411164 [PPM1B] -| 117422669 [MAP3K9]/117424577 [MAP3K9]; map3k7/117402843 [MAP3K7] (dephosphorylation)
* strn group (strn, 117396655 [STRN1_3_4], 117402908 [STRN1_3_4], 117414971 [STRN1_3_4], 117418281 [STRN1_3_4], 117422286 [STRN1_3_4], 117963902 [STRN1_3_4]) --- mapk9 group; 117401995 [MAP2K7]/117968273 [MAP2K7]; 117401403 [JUN] group
* 117401403 [JUN] group => 117395489 [BMP4]/117421860 [BMP4]; pfn4 group; 117402687 [DUSP10]/117410800 [DUSP10]
* cyld3 group (cyld3, cyldl, cyld, 117403925 [CYLD], 117425677 [CYLD], 117428168 [CYLD]) -> 117432247 [TRAF6]/117435117 [TRAF6]
* 117403068 [MAP3K7IP2]/117411419 [MAP3K7IP2] --- 117432247 [TRAF6]/117435117 [TRAF6]; map3k7/117402843 [MAP3K7]
* map3k4/117411192 [MAP3K4] phosphorylates 117418403 [MAP2K3]/117431675 [MAP2K3]
* 117418403 [MAP2K3]/117431675 [MAP2K3] phosphorylates mapk13 group (mapk13, 117411959 [P38], zgc:171775, 117414715 [P38], 117414718 [P38], 117419844 [P38], 117428934 [P38], 117963411 [P38], 117973539 [P38])
* mapk13 group phosphorylates atf2/117409383 [ATF2] and 117427978 [MEF2A]/117962473 [MEF2A]
* atf2/117409383 [ATF2] => 117427637 [DUOX]/117429209 [DUOX]
* 117427978 [MEF2A]/117962473 [MEF2A] => sod2/117402850 [SOD2]
* 117402892 [MAP3K5] group (117402892 [MAP3K5], 117410928 [MAP3K5], 117413367 [MAP3K5], 117414092 [MAP3K5]) phosphorylates 117418403 [MAP2K3]/117431675 [MAP2K3]
* map3k7/117402843 [MAP3K7] phosphorylates 117418403 [MAP2K3]/117431675 [MAP2K3]
* 117422669 [MAP3K9]/117424577 [MAP3K9] phosphorylates 117418403 [MAP2K3]/117431675 [MAP2K3]
* 117395489 [BMP4]/117421860 [BMP4] -> 117408649 [BMPR1B]/117420858 [BMPR1B]
* 117408649 [BMPR1B]/117420858 [BMPR1B] ..> mapk13 group

## Genes
* 117402902: son of sevenless homolog 1 isoform X1 [K03099]
* 117410672: son of sevenless homolog 1-like [K03099]
* 117421958: son of sevenless homolog 2-like [K03099]
* 117973927: son of sevenless homolog 2-like [K03099]
* 117432247: TNF receptor-associated factor 6-like [K03175; EC 2.3.2.27]
* 117435117: TNF receptor-associated factor 6-like [K03175; EC 2.3.2.27]
* 117428202: transcription factor ETV7 isoform X1 [K03211]
* 117962417: transcription factor ETV7-like [K03211]
* 117403679: ras GTPase-activating protein 1-like isoform X1 [K04352]
* 117403974: ras GTPase-activating protein 1 isoform X1 [K04352]
* egfra (117400452): epidermal growth factor receptor isoform X1 [K04361; EC 2.7.10.1]
* 117422907: growth factor receptor-bound protein 2-like isoform X1 [K04364]
* 117424057: growth factor receptor-bound protein 2 isoform X1 [K04364]
* 117415020: serine/threonine-protein kinase B-raf-like isoform X1 [K04365; EC 2.7.11.1]
* 117419793: serine/threonine-protein kinase B-raf-like isoform X1 [K04365; EC 2.7.11.1]
* 117428255: dual specificity mitogen-activated protein kinase kinase 1 [K04368; EC 2.7.12.2]
* 117964269: dual specificity mitogen-activated protein kinase kinase 1 [K04368; EC 2.7.12.2]
* 117398123: mitogen-activated protein kinase 3 isoform X1 [K04371; EC 2.7.11.24]
* 117426782: mitogen-activated protein kinase 1 [K04371; EC 2.7.11.24]
* 117973328: mitogen-activated protein kinase 1 [K04371; EC 2.7.11.24]
* 117409015: serine/threonine-protein phosphatase 2A catalytic subunit beta isoform [K04382; EC 3.1.3.16]
* 117413387: serine/threonine-protein phosphatase 2A catalytic subunit alpha isoform [K04382; EC 3.1.3.16]
* 117431670: serine/threonine-protein phosphatase 2A catalytic subunit alpha isoform [K04382; EC 3.1.3.16]
* 117970742: serine/threonine-protein phosphatase 2A catalytic subunit beta isoform [K04382; EC 3.1.3.16]
* 117418183: ras-related C3 botulinum toxin substrate 1 [K04392]
* 117431016: ras-related C3 botulinum toxin substrate 1-like [K04392]
* 117403068: TGF-beta-activated kinase 1 and MAP3K7-binding protein 2-like [K04404]
* 117411419: TGF-beta-activated kinase 1 and MAP3K7-binding protein 2-like isoform X1 [K04404]
* 117422669: mitogen-activated protein kinase kinase kinase 9-like isoform X1 [K04417; EC 2.7.11.25]
* 117424577: LOW QUALITY PROTEIN: mitogen-activated protein kinase kinase kinase 9-like [K04417; EC 2.7.11.25]
* 117402892: mitogen-activated protein kinase kinase kinase 5-like [K04426; EC 2.7.11.25]
* 117410928: mitogen-activated protein kinase kinase kinase 5-like [K04426; EC 2.7.11.25]
* 117413367: mitogen-activated protein kinase kinase kinase 5-like isoform X1 [K04426; EC 2.7.11.25]
* 117414092: mitogen-activated protein kinase kinase kinase 5-like isoform X1 [K04426; EC 2.7.11.25]
* 117402843: mitogen-activated protein kinase kinase kinase 7-like isoform X1 [K04427; EC 2.7.11.25]
* map3k7 (117411069): mitogen-activated protein kinase kinase kinase 7 isoform X1 [K04427; EC 2.7.11.25]
* map3k4 (117402821): mitogen-activated protein kinase kinase kinase 4 isoform X1 [K04428; EC 2.7.11.25]
* 117411192: mitogen-activated protein kinase kinase kinase 4-like isoform X1 [K04428; EC 2.7.11.25]
* 117423548: dual specificity mitogen-activated protein kinase kinase 4 isoform X1 [K04430; EC 2.7.12.2]
* 117424541: dual specificity mitogen-activated protein kinase kinase 4-like isoform X1 [K04430; EC 2.7.12.2]
* 117401995: dual specificity mitogen-activated protein kinase kinase 7 isoform X1 [K04431; EC 2.7.12.2]
* 117968273: dual specificity mitogen-activated protein kinase kinase 7-like isoform X1 [K04431; EC 2.7.12.2]
* 117418403: dual specificity mitogen-activated protein kinase kinase 3-like isoform X1 [K04432; EC 2.7.12.2]
* 117431675: dual specificity mitogen-activated protein kinase kinase 3-like isoform X1 [K04432; EC 2.7.12.2]
* 117409061: mitogen-activated protein kinase 10 isoform X1 [K04440; EC 2.7.11.24]
* mapk9 (117413208): mitogen-activated protein kinase 9 isoform X1 [K04440; EC 2.7.11.24]
* 117415548: LOW QUALITY PROTEIN: mitogen-activated protein kinase 8 [K04440; EC 2.7.11.24]
* 117418084: mitogen-activated protein kinase 8 isoform X1 [K04440; EC 2.7.11.24]
* 117431535: mitogen-activated protein kinase 9-like isoform X1 [K04440; EC 2.7.11.24]
* 117962527: mitogen-activated protein kinase 10 isoform X7 [K04440; EC 2.7.11.24]
* 117411959: mitogen-activated protein kinase 12-like [K04441; EC 2.7.11.24]
* zgc:171775 (117413780): mitogen-activated protein kinase 12 [K04441; EC 2.7.11.24]
* 117414715: mitogen-activated protein kinase 11 [K04441; EC 2.7.11.24]
* 117414718: mitogen-activated protein kinase 12-like [K04441; EC 2.7.11.24]
* 117419844: mitogen-activated protein kinase 12-like isoform X1 [K04441; EC 2.7.11.24]
* 117428934: mitogen-activated protein kinase 14 isoform X1 [K04441; EC 2.7.11.24]
* mapk13 (117430486): mitogen-activated protein kinase 13 [K04441; EC 2.7.11.24]
* 117963411: mitogen-activated protein kinase 12-like [K04441; EC 2.7.11.24]
* 117973539: mitogen-activated protein kinase 11-like [K04441; EC 2.7.11.24]
* 117401403: transcription factor AP-1 [K04448]
* 117416589: transcription factor AP-1-like [K04448]
* 117421449: transcription factor AP-1-like [K04448]
* 117963780: transcription factor AP-1-like [K04448]
* 117409383: cyclic AMP-dependent transcription factor ATF-2-like [K04450]
* atf2 (117426833): cyclic AMP-dependent transcription factor ATF-2 isoform X1 [K04450]
* 117402298: protein phosphatase 1B-like isoform X1 [K04461; EC 3.1.3.16]
* 117411164: protein phosphatase 1B [K04461; EC 3.1.3.16]
* 117401467: transducin-like enhancer protein 1 isoform X7 [K04497]
* 117401468: transducin-like enhancer protein 1 isoform X1 [K04497]
* 117409221: transducin-like enhancer protein 1 isoform X1 [K04497]
* 117409426: transducin-like enhancer protein 4 isoform X1 [K04497]
* 117421089: transducin-like enhancer protein 4 isoform X1 [K04497]
* 117421237: transducin-like enhancer protein 1 isoform X1 [K04497]
* 117428159: transducin-like enhancer protein 3 isoform X1 [K04497]
* 117962278: transducin-like enhancer protein 1 isoform X1 [K04497]
* 117962920: transducin-like enhancer protein 1 isoform X1 [K04497]
* 117964265: transducin-like enhancer protein 3 isoform X1 [K04497]
* siah1 (117424847): E3 ubiquitin-protein ligase Siah1 isoform X1 [K04506; EC 2.3.2.27]
* 117425774: E3 ubiquitin-protein ligase SIAH1 isoform X1 [K04506; EC 2.3.2.27]
* 117405693: F-box-like/WD repeat-containing protein TBL1X isoform X1 [K04508]
* 117407411: F-box-like/WD repeat-containing protein TBL1X isoform X1 [K04508]
* 117417136: F-box-like/WD repeat-containing protein TBL1XR1 [K04508]
* 117423350: F-box-like/WD repeat-containing protein TBL1XR1 isoform X1 [K04508]
* 117402850: LOW QUALITY PROTEIN: superoxide dismutase [Mn], mitochondrial-like [K04564; EC 1.15.1.1]
* sod2 (117411318): superoxide dismutase [Mn], mitochondrial [K04564; EC 1.15.1.1]
* 117395489: bone morphogenetic protein 4-like [K04662]
* 117421860: bone morphogenetic protein 4-like [K04662]
* ros1 (117402882): LOW QUALITY PROTEIN: proto-oncogene tyrosine-protein kinase ROS [K05088; EC 2.7.10.1]
* 117407157: proto-oncogene tyrosine-protein kinase ROS-like isoform X1 [K05088; EC 2.7.10.1]
* 117419815: proto-oncogene tyrosine-protein kinase Src-like isoform X1 [K05704; EC 2.7.10.2]
* 117431239: proto-oncogene tyrosine-protein kinase Src-like isoform X1 [K05704; EC 2.7.10.2]
* 117404639: profilin-1-like [K05759]
* pfn4 (117411191): profilin-4 [K05759]
* 117412937: profilin-3-like [K05759]
* 117416649: profilin-2-like isoform X1 [K05759]
* 117423760: profilin-2 isoform X1 [K05759]
* 117967916: profilin-1-like [K05759]
* shc1 (117395410): SHC-transforming protein 1 isoform X3 [K06279]
* 117397941: ubiquitin-conjugating enzyme E2 D4 isoform X1 [K06689; EC 2.3.2.23]
* 117409289: ubiquitin-conjugating enzyme E2 D2 isoform X1 [K06689; EC 2.3.2.23]
* 117413250: ubiquitin-conjugating enzyme E2 D2 [K06689; EC 2.3.2.23]
* 117415741: ubiquitin-conjugating enzyme E2 D4-like isoform X1 [K06689; EC 2.3.2.23]
* ube2d1b (117418259): ubiquitin-conjugating enzyme E2 D1b [K06689; EC 2.3.2.23]
* 117421316: ubiquitin-conjugating enzyme E2 D2 isoform X1 [K06689; EC 2.3.2.23]
* 117431499: ubiquitin-conjugating enzyme E2 D2 [K06689; EC 2.3.2.23]
* 117968946: ubiquitin-conjugating enzyme E2 D4 isoform X1 [K06689; EC 2.3.2.23]
* 117425918: tyrosine-protein phosphatase non-receptor type 11-like isoform X1 [K07293; EC 3.1.3.48]
* 117426726: tyrosine-protein phosphatase non-receptor type 11 [K07293; EC 3.1.3.48]
* 117428180: tyrosine-protein phosphatase non-receptor type 11 [K07293; EC 3.1.3.48]
* ptpn11b (117432426): tyrosine-protein phosphatase non-receptor type 11b isoform X1 [K07293; EC 3.1.3.48]
* 117409502: tyrosine-protein kinase Tec-like isoform X1 [K07364; EC 2.7.10.2]
* 117421284: tyrosine-protein kinase Tec-like isoform X1 [K07364; EC 2.7.10.2]
* 117407743: GTPase HRas-like [K07827]
* 117415640: GTPase KRas isoform X1 [K07827]
* 117419957: GTPase KRas isoform X1 [K07827]
* 117962512: GTPase HRas-like [K07827]
* cyld3 (117398846): ubiquitin carboxyl-terminal hydrolase CYLD isoform X1 [K08601; EC 3.4.19.12]
* cyldl (117400424): ubiquitin carboxyl-terminal hydrolase CYLD isoform X1 [K08601; EC 3.4.19.12]
* 117403925: ubiquitin carboxyl-terminal hydrolase CYLD-like [K08601; EC 3.4.19.12]
* cyld (117424568): ubiquitin carboxyl-terminal hydrolase CYLD isoform X1 [K08601; EC 3.4.19.12]
* 117425677: ubiquitin carboxyl-terminal hydrolase CYLD-like isoform X1 [K08601; EC 3.4.19.12]
* 117428168: ubiquitin carboxyl-terminal hydrolase CYLD-like [K08601; EC 3.4.19.12]
* 117416497: TRAF2 and NCK-interacting protein kinase isoform X1 [K08840; EC 2.7.11.1]
* 117423769: TRAF2 and NCK-interacting protein kinase-like isoform X1 [K08840; EC 2.7.11.1]
* si:ch73-340m8.2 (117402345): LOW QUALITY PROTEIN: tyrosine-protein kinase SRK2 [K08892; EC 2.7.10.2]
* 117403305: tyrosine-protein kinase SRK2-like [K08892; EC 2.7.10.2]
* 117410498: tyrosine-protein kinase SRK2-like [K08892; EC 2.7.10.2]
* 117427978: myocyte-specific enhancer factor 2A-like isoform X1 [K09260]
* 117962473: myocyte-specific enhancer factor 2A-like isoform X1 [K09260]
* 117407386: ras GTPase-activating protein 3 [K12380]
* 117427637: dual oxidase 2-like [K13411; EC 1.6.3.1, 1.11.1.-]
* 117429209: dual oxidase 1-like [K13411; EC 1.6.3.1, 1.11.1.-]
* 117408649: bone morphogenetic protein receptor type-1B isoform X1 [K13578; EC 2.7.11.30]
* 117420858: LOW QUALITY PROTEIN: bone morphogenetic protein receptor type-1B-like [K13578; EC 2.7.11.30]
* 117402968: exportin-1-like [K14290]
* 117410930: exportin-1 isoform X1 [K14290]
* 117394784: 14-3-3 protein beta/alpha-1-like [K16197]
* 117400562: 14-3-3 protein beta/alpha-1-like [K16197]
* 117402928: 14-3-3 protein theta [K16197]
* ywhaqa (117411435): tyrosine 3-monooxygenase/tryptophan 5-monooxygenase activation protein, theta polypeptide a [K16197]
* 117423019: 14-3-3 protein beta/alpha isoform X1 [K16197]
* 117431919: 14-3-3 protein beta/alpha-1 isoform X1 [K16197]
* 117406754: protein sprouty homolog 2-like [K17383]
* 117412451: connector enhancer of kinase suppressor of ras 2-like isoform X1 [K17536]
* 117396655: striatin-4-like isoform X1 [K17608]
* 117402908: LOW QUALITY PROTEIN: striatin-like [K17608]
* strn (117411037): striatin [K17608]
* 117414971: striatin-4-like [K17608]
* 117418281: striatin-3-like [K17608]
* 117422286: striatin-3-like [K17608]
* 117963902: striatin-3-like [K17608]
* 117426911: kinase suppressor of Ras 2-like isoform X1 [K18529; EC 2.7.11.1]
* 117428387: kinase suppressor of Ras 2-like isoform X1 [K18529; EC 2.7.11.1]
* 117398517: prospero homeobox protein 1-like isoform X1 [K20211]
* 117967730: prospero homeobox protein 1-like isoform X1 [K20211]
* 117402687: dual specificity protein phosphatase 10-like [K20216; EC 3.1.3.16, 3.1.3.48]
* 117410800: dual specificity protein phosphatase 10-like [K20216; EC 3.1.3.16, 3.1.3.48]
* 117971671: docking protein 2-like [K20234]
* 117400703: sterile alpha motif domain-containing protein 12-like isoform X1 [K28209]
* 117403395: sterile alpha motif domain-containing protein 12-like [K28209]
* 117411547: sterile alpha motif domain-containing protein 12-like [K28209]

Name of this pathway: MAPK signaling pathway - fly - Acipenser ruthenus (sterlet)
KEGG pathway arut04013
Class: Environmental Information Processing > Signal transduction

The mitogen-activated protein kinase (MAPK) signaling cascades that are highly conserved from yeast to mammals use protein phosphorylation to convey signals intracellularly, and play a crucial role in mitosis, apoptosis, motility and metabolism. In fruit fly, three major classes of MAPK pathways have been distinguished with little or no redundancy, including extracellular signal-regulated kinase (ERK) / Rolled, c-Jun N-terminal kinase (JNK) / Bsk, and p38 kinase. Signals from growth factors or mitogens are dominantly transduced by the ERK pathway, whereas the JNK and p38 pathways are activated mostly by environmental stresses. The MAPK signaling cascades are typically linked to regulation of gene expression, because transcription factors are often the targets of regulatory phosphorylation events.
